CARD8: predicted functional interactions
Reactome functional interaction network. Organism: Homo sapiens.

- CARD8 has a predicted functional interaction (classifier score) with NLRP1 (0.88).